Pathway: D-Amino acid metabolism - Kyrpidia spormannii
KEGG pathway kyr00470
Organism: Kyrpidia spormannii (Prokaryotes > Bacteria > Bacilli > Kyrpidia)
Derived from the reference map by orthology, which does not show that the pathway is active here.
Class: Metabolism > Metabolism of other amino acids

## Reactions
  D-Ornithine => Putrescine. D-Ornithine <=> Putrescine + CO2 (R12304, EC 4.1.1.116). Catalysed by D-ornithine/D-lysine decarboxylase: CVV65_03090.
  L-Alanine <=> D-Alanine (R00401, EC 5.1.1.1). Catalysed by alanine racemase: alr (CVV65_14875).
  D-Alanine => D-Alanyl-D-alanine. ATP + 2 D-Alanine <=> ADP + Orthophosphate + D-Alanyl-D-alanine (R01150, EC 6.3.2.4). Catalysed by D-alanine-D-alanine ligase: CVV65_10920.
  D-Glutamine => D-Glutamate. D-Glutamine + H2O <=> D-Glutamate + Ammonia (R01579, EC 3.5.1.2). Catalysed by phosphoribosylformylglycinamidine synthase subunit PurQ / glutaminase: CVV65_01380.
  D-Glutamate => UDP-N-acetylmuramoyl-L-alanyl-D-glutamate. ATP + UDP-N-acetylmuramoyl-L-alanine + D-Glutamate <=> ADP + Orthophosphate + UDP-N-acetylmuramoyl-L-alanyl-D-glutamate (R02783, EC 6.3.2.9). Catalysed by UDP-N-acetylmuramoylalanine--D-glutamate ligase: CVV65_07110.
  L-Glutamate <=> D-Glutamate (R00260, EC 5.1.1.3). Catalysed by glutamate racemase: murI (CVV65_08995).
  LL-2,6-Diaminoheptanedioate <=> meso-2,6-Diaminoheptanedioate (R02735, EC 5.1.1.7). Catalysed by diaminopimelate epimerase: CVV65_09330.
  meso-2,6-Diaminoheptanedioate => L-Lysine. meso-2,6-Diaminoheptanedioate <=> L-Lysine + CO2 (R00451, EC 4.1.1.20). Catalysed by diaminopimelate decarboxylase: lysA (CVV65_07270).
  D-Lysine => Cadaverine. D-Lysine <=> Cadaverine + CO2 (R12305, EC 4.1.1.116). Catalysed by D-ornithine/D-lysine decarboxylase: CVV65_03090.
